Lipoic acid metabolism - Poecilia formosa (Amazon molly)
KEGG pathway pfor00785
Organism: Poecilia formosa (Amazon molly) (Eukaryotes > Animals > Fishes > other Teleostei)
The steps and any description are KEGG's general ones. This genome's genes are matched to them by orthology.
Class: Metabolism > Metabolism of cofactors and vitamins

Pyruvate oxidation, pyruvate => acetyl-CoA (module M00307, complete in this genome):
Step 1: Pyruvate + Thiamin diphosphate => 2-(alpha-Hydroxyethyl)thiamine diphosphate. Pyruvate + Thiamin diphosphate <=> 2-(alpha-Hydroxyethyl)thiamine diphosphate + CO2 (R00014, EC 1.2.4.1). Catalysed by pyruvate dehydrogenase E1 component subunit alpha: 103130055, pdha1a (103141539); pyruvate dehydrogenase E1 component subunit beta: pdhb (103130802).
Step 2: 2-(alpha-Hydroxyethyl)thiamine diphosphate + Enzyme N6-(lipoyl)lysine <=> [Dihydrolipoyllysine-residue acetyltransferase] S-acetyldihydrolipoyllysine + Thiamin diphosphate (R03270, EC 1.2.4.1). Catalysed by pyruvate dehydrogenase E1 component subunit alpha: 103130055, pdha1a; pyruvate dehydrogenase E1 component subunit beta: pdhb.
Step 3: [Dihydrolipoyllysine-residue acetyltransferase] S-acetyldihydrolipoyllysine => Acetyl-CoA + Enzyme N6-(dihydrolipoyl)lysine. Acetyl-CoA + Enzyme N6-(dihydrolipoyl)lysine <=> CoA + [Dihydrolipoyllysine-residue acetyltransferase] S-acetyldihydrolipoyllysine (R02569, EC 2.3.1.12). Catalysed by pyruvate dehydrogenase E2 component (dihydrolipoyllysine-residue acetyltransferase): dlat (103141176).
  Alternative to steps 1-3: Pyruvate => Acetyl-CoA. Pyruvate + CoA + NAD+ <=> Acetyl-CoA + CO2 + NADH + H+ (R00209, EC 1.2.1.104). Catalysed by pyruvate dehydrogenase E1 component subunit alpha: 103130055, pdha1a; pyruvate dehydrogenase E1 component subunit beta: pdhb; dihydrolipoyl dehydrogenase: dld (103149386); pyruvate dehydrogenase E2 component (dihydrolipoyllysine-residue acetyltransferase): dlat.
Step 4: Enzyme N6-(dihydrolipoyl)lysine <=> Enzyme N6-(lipoyl)lysine. Enzyme N6-(dihydrolipoyl)lysine + NAD+ <=> Enzyme N6-(lipoyl)lysine + NADH + H+ (R07618, EC 1.8.1.4). Catalysed by dihydrolipoyl dehydrogenase: dld.

Glycine cleavage system (module M00621, complete in this genome):
Step 1: Glycine + Lipoylprotein <=> [Protein]-S8-aminomethyldihydrolipoyllysine + CO2 (R03425, EC 1.4.4.2). Catalysed by glycine cleavage system P protein (glycine dehydrogenase): gldc (103142004).
Step 2: [Protein]-S8-aminomethyldihydrolipoyllysine + Tetrahydrofolate <=> Dihydrolipoylprotein + 5,10-Methylenetetrahydrofolate + Ammonia (R04125, EC 2.1.2.10). Catalysed by glycine cleavage system T protein (aminomethyltransferase): amt (103155922).
Step 3: Dihydrolipoylprotein <=> Lipoylprotein. Dihydrolipoylprotein + NAD+ <=> Lipoylprotein + NADH + H+ (R03815, EC 1.8.1.4). Catalysed by dihydrolipoyl dehydrogenase: dld.
Step 4: From the substrate of step 2: Glycine + Tetrahydrofolate => Ammonia + 5,10-Methylenetetrahydrofolate. Glycine + Tetrahydrofolate + NAD+ <=> 5,10-Methylenetetrahydrofolate + Ammonia + CO2 + NADH + H+ (R01221, EC 1.4.1.27). Catalysed by glycine cleavage system P protein (glycine dehydrogenase): gldc; dihydrolipoyl dehydrogenase: dld; glycine cleavage system T protein (aminomethyltransferase): amt; glycine cleavage system H protein: 103133777, gcshb (103139490).

Lipoic acid biosynthesis, animals and bacteria, octanoyl-ACP => dihydrolipoyl-H => dihydrolipoyl-E2 (module M00883, complete in this genome):
Step 1: Octanoyl-[acp] => [Glycine cleavage system H]-N6-octanoyl-L-lysine. Octanoyl-[acp] + Glycine cleavage system H <=> [Glycine cleavage system H]-N6-octanoyl-L-lysine + Acyl-carrier protein (R12428, EC 2.3.1.181). Catalysed by lipoyl(octanoyl) transferase 2: lipt2 (103152987).
Step 2: [Glycine cleavage system H]-N6-octanoyl-L-lysine => Dihydrolipoylprotein. [Glycine cleavage system H]-N6-octanoyl-L-lysine + [Fe-S] cluster scaffold protein carrying a [4Fe-4S]2+ cluster + 2 S-Adenosyl-L-methionine + 2 Reduced [2Fe-2S] ferredoxin + 8 H+ <=> Dihydrolipoylprotein + [Fe-S] cluster scaffold protein + 2 Hydrogen sulfide + 4 Fe2+ + 2 L-Methionine + 2 5'-Deoxyadenosine + 2 Oxidized [2Fe-2S] ferredoxin (R12424, EC 2.8.1.8). Catalysed by lipoyl synthase: lias (103137916).
Step 3: Dihydrolipoylprotein => Enzyme N6-(dihydrolipoyl)lysine. Dihydrolipoylprotein + Lipoyl-carrier protein E2 <=> Glycine cleavage system H + Enzyme N6-(dihydrolipoyl)lysine (R12432, EC 2.3.1.204). Catalysed by lipoyltransferase 1: lipt1 (103155611).

Lipoic acid biosynthesis, plants and bacteria, octanoyl-ACP => dihydrolipoyl-E2/H (module M00881, partly present):
Step 1: Octanoyl-[acp] => [Lipoyl-carrier protein E2]-N6-octanoyl-L-lysine. Octanoyl-[acp] + Lipoyl-carrier protein E2 <=> [Lipoyl-carrier protein E2]-N6-octanoyl-L-lysine + Acyl-carrier protein (R12427, EC 2.3.1.181). Catalysed by lipoyltransferase 1: lipt1.
Step 2: [Lipoyl-carrier protein E2]-N6-octanoyl-L-lysine => Enzyme N6-(dihydrolipoyl)lysine. [Lipoyl-carrier protein E2]-N6-octanoyl-L-lysine + [Fe-S] cluster scaffold protein carrying a [4Fe-4S]2+ cluster + 2 S-Adenosyl-L-methionine + 2 Reduced [2Fe-2S] ferredoxin + 8 H+ <=> Enzyme N6-(dihydrolipoyl)lysine + [Fe-S] cluster scaffold protein + 2 Hydrogen sulfide + 4 Fe2+ + 2 L-Methionine + 2 5'-Deoxyadenosine + 2 Oxidized [2Fe-2S] ferredoxin (R12423, EC 2.8.1.8). Catalysed by lipoyl synthase: lias.
Step 3: From the substrate of step 1: Octanoyl-[acp] => [Glycine cleavage system H]-N6-octanoyl-L-lysine. Reaction R12428 (lipt2), as in step 1 of module M00883.
Step 4: [Glycine cleavage system H]-N6-octanoyl-L-lysine => Dihydrolipoylprotein. Reaction R12424 (lias), as in step 2 of module M00883.

Further reactions:
  Links Enzyme N6-(dihydrolipoyl)lysine + 2-Methylpropanoyl-CoA and [Dihydrolipoyllysine-residue (2-methylpropanoyl)transferase] S-(2-methylpropanoyl)dihydrolipoyllysine. 2-Methylpropanoyl-CoA + Enzyme N6-(dihydrolipoyl)lysine <=> CoA + [Dihydrolipoyllysine-residue (2-methylpropanoyl)transferase] S-(2-methylpropanoyl)dihydrolipoyllysine (R02662, EC 2.3.1.168). Catalysed by 2-oxoisovalerate dehydrogenase E2 component (dihydrolipoyl transacylase): dbt (103156899).
  Links Enzyme N6-(dihydrolipoyl)lysine + (S)-2-Methylbutanoyl-CoA and [Dihydrolipoyllysine-residue (2-methylpropanoyl)transferase] S-(2-methylbutanoyl)dihydrolipoyllysine. (S)-2-Methylbutanoyl-CoA + Enzyme N6-(dihydrolipoyl)lysine <=> CoA + [Dihydrolipoyllysine-residue (2-methylpropanoyl)transferase] S-(2-methylbutanoyl)dihydrolipoyllysine (R03174, EC 2.3.1.168). Catalysed by 2-oxoisovalerate dehydrogenase E2 component (dihydrolipoyl transacylase): dbt.
  Links Enzyme N6-(dihydrolipoyl)lysine + 3-Methylbutanoyl-CoA and [Dihydrolipoyllysine-residue (2-methylpropanoyl)transferase] S-(3-methylbutanoyl)dihydrolipoyllysine. 3-Methylbutanoyl-CoA + Enzyme N6-(dihydrolipoyl)lysine <=> CoA + [Dihydrolipoyllysine-residue (2-methylpropanoyl)transferase] S-(3-methylbutanoyl)dihydrolipoyllysine (R04097, EC 2.3.1.168). Catalysed by 2-oxoisovalerate dehydrogenase E2 component (dihydrolipoyl transacylase): dbt.
  2-Oxoglutarate + Thiamin diphosphate => 3-Carboxy-1-hydroxypropyl-ThPP. 2-Oxoglutarate + Thiamin diphosphate <=> 3-Carboxy-1-hydroxypropyl-ThPP + CO2 (R00621, EC 1.2.4.2). Catalysed by 2-oxoglutarate dehydrogenase E1 component: ogdha (103129637), ogdhb (103151744).
  3-Carboxy-1-hydroxypropyl-ThPP + Enzyme N6-(lipoyl)lysine <=> [Dihydrolipoyllysine-residue succinyltransferase] S-succinyldihydrolipoyllysine + Thiamin diphosphate (R03316, EC 1.2.4.2). Catalysed by 2-oxoglutarate dehydrogenase E1 component: ogdha, ogdhb.
  Links Thiamin diphosphate + 3-Methyl-2-oxobutanoic acid and 2-Methyl-1-hydroxypropyl-ThPP. 3-Methyl-2-oxobutanoic acid + Thiamin diphosphate <=> 2-Methyl-1-hydroxypropyl-ThPP + CO2 (R07599, EC 1.2.4.4). Catalysed by 2-oxoisovalerate dehydrogenase E1 component subunit alpha: bckdha (103138227); 2-oxoisovalerate dehydrogenase E1 component subunit beta: bckdhb (103146557).
  Links 2-Methyl-1-hydroxypropyl-ThPP + Enzyme N6-(lipoyl)lysine and Thiamin diphosphate + [Dihydrolipoyllysine-residue (2-methylpropanoyl)transferase] S-(2-methylpropanoyl)dihydrolipoyllysine. 2-Methyl-1-hydroxypropyl-ThPP + Enzyme N6-(lipoyl)lysine <=> [Dihydrolipoyllysine-residue (2-methylpropanoyl)transferase] S-(2-methylpropanoyl)dihydrolipoyllysine + Thiamin diphosphate (R07600, EC 1.2.4.4). Catalysed by 2-oxoisovalerate dehydrogenase E1 component subunit alpha: bckdha; 2-oxoisovalerate dehydrogenase E1 component subunit beta: bckdhb.
  Links Thiamin diphosphate + 4-Methyl-2-oxopentanoate and 3-Methyl-1-hydroxybutyl-ThPP. 4-Methyl-2-oxopentanoate + Thiamin diphosphate <=> 3-Methyl-1-hydroxybutyl-ThPP + CO2 (R07601, EC 1.2.4.4). Catalysed by 2-oxoisovalerate dehydrogenase E1 component subunit alpha: bckdha; 2-oxoisovalerate dehydrogenase E1 component subunit beta: bckdhb.
  Links 3-Methyl-1-hydroxybutyl-ThPP + Enzyme N6-(lipoyl)lysine and Thiamin diphosphate + [Dihydrolipoyllysine-residue (2-methylpropanoyl)transferase] S-(3-methylbutanoyl)dihydrolipoyllysine. 3-Methyl-1-hydroxybutyl-ThPP + Enzyme N6-(lipoyl)lysine <=> [Dihydrolipoyllysine-residue (2-methylpropanoyl)transferase] S-(3-methylbutanoyl)dihydrolipoyllysine + Thiamin diphosphate (R07602, EC 1.2.4.4). Catalysed by 2-oxoisovalerate dehydrogenase E1 component subunit alpha: bckdha; 2-oxoisovalerate dehydrogenase E1 component subunit beta: bckdhb.
  Links Thiamin diphosphate + (S)-3-Methyl-2-oxopentanoic acid and 2-Methyl-1-hydroxybutyl-ThPP. (S)-3-Methyl-2-oxopentanoic acid + Thiamin diphosphate <=> 2-Methyl-1-hydroxybutyl-ThPP + CO2 (R07603, EC 1.2.4.4). Catalysed by 2-oxoisovalerate dehydrogenase E1 component subunit alpha: bckdha; 2-oxoisovalerate dehydrogenase E1 component subunit beta: bckdhb.
  Links 2-Methyl-1-hydroxybutyl-ThPP + Enzyme N6-(lipoyl)lysine and Thiamin diphosphate + [Dihydrolipoyllysine-residue (2-methylpropanoyl)transferase] S-(2-methylbutanoyl)dihydrolipoyllysine. 2-Methyl-1-hydroxybutyl-ThPP + Enzyme N6-(lipoyl)lysine <=> [Dihydrolipoyllysine-residue (2-methylpropanoyl)transferase] S-(2-methylbutanoyl)dihydrolipoyllysine + Thiamin diphosphate (R07604, EC 1.2.4.4). Catalysed by 2-oxoisovalerate dehydrogenase E1 component subunit alpha: bckdha; 2-oxoisovalerate dehydrogenase E1 component subunit beta: bckdhb.
  Thiamin diphosphate + 2-Oxoadipate => 4-Carboxy-1-hydroxybutyryl-ThPP. 2-Oxoadipate + Thiamin diphosphate <=> 4-Carboxy-1-hydroxybutyryl-ThPP + CO2 (R13166, EC 1.2.4.-). Catalysed by 2-oxoadipate dehydrogenase E1 component: dhtkd1 (103154904).
  4-Carboxy-1-hydroxybutyryl-ThPP + Enzyme N6-(lipoyl)lysine <=> [Dihydrolipoyllysine-residue succinyltransferase] S-glutaryldihydrolipoyllysine + Thiamin diphosphate (R13167, EC 1.2.4.-). Catalysed by 2-oxoadipate dehydrogenase E1 component: dhtkd1.
  [Dihydrolipoyllysine-residue succinyltransferase] S-glutaryldihydrolipoyllysine => Enzyme N6-(dihydrolipoyl)lysine + Glutaryl-CoA. Glutaryl-CoA + Enzyme N6-(dihydrolipoyl)lysine <=> CoA + [Dihydrolipoyllysine-residue succinyltransferase] S-glutaryldihydrolipoyllysine (R02571, EC 2.3.1.61). Catalysed by 2-oxoglutarate dehydrogenase E2 component (dihydrolipoamide succinyltransferase): dlst (103136158), 103138695.
  [Dihydrolipoyllysine-residue succinyltransferase] S-succinyldihydrolipoyllysine => Succinyl-CoA + Enzyme N6-(dihydrolipoyl)lysine. Succinyl-CoA + Enzyme N6-(dihydrolipoyl)lysine <=> CoA + [Dihydrolipoyllysine-residue succinyltransferase] S-succinyldihydrolipoyllysine (R02570, EC 2.3.1.61). Catalysed by 2-oxoglutarate dehydrogenase E2 component (dihydrolipoamide succinyltransferase): dlst, 103138695.
  Lipoyl-AMP => Enzyme N6-(lipoyl)lysine. Lipoyl-AMP + Lipoyl-carrier protein E2 <=> Enzyme N6-(lipoyl)lysine + AMP (R12450). Catalysed by lipoyltransferase 1: lipt1.

Modules complete in this genome:
  Glycine cleavage system (M00621)
  Pyruvate oxidation, pyruvate => acetyl-CoA (M00307)
  Lipoic acid biosynthesis, eukaryotes, octanoyl-ACP => dihydrolipoyl-H (M00882)
  Lipoic acid biosynthesis, animals and bacteria, octanoyl-ACP => dihydrolipoyl-H => dihydrolipoyl-E2 (M00883)
